Exchange and demand reactions in Flaviramulus basaltis DSM 18180
Subsystem of EMBL GEMs Flaviramulus basaltis DSM 18180, a genome-scale metabolic model of Flaviramulus basaltis DSM 18180. It holds 159 reactions.

Boundary reactions, extracellular space, both ways: (S)-Propane-1,2-diol; D-Glucose; H2O; 2-Dehydro-D-gluconate; H+; 2-Phosphoglycolate; L-Leucine; 3 Hydroxyphenylacetic acid; 3-Methylbutanoic acid; 3-Oxoadipate; L-Alanine; 4-Hydroxy-L-threonine; Chloride; Dextrin; L-Arabinose; Acetaldehyde; Acetate; Choline; Phosphate; R Acetoin; Adenosine; Ammonium; L-Malate; L-Asparagine; L-Cysteine; D-Alanine; L-Glutamine; Glycine; Allantoin; Cys-Gly; Maltose; Maltotriose; Starch n=1200 repeat units (300 repeat units amylose, 900 repeat units amylopectin, corresponds to potatoe starch); Amylose (n=300 repeat units, alpha-1,4-glc); D Arabinose; Fe3+; Ornithine; L-Aspartate; Potassium; L-Proline; Cellobiose; Methanol; Alpha Methyl D glucoside; Beta Methylglucoside; Butyrate (n-C4:0); Benzoate; Calcium; Catechol; Choline sulfate; Citrate; Magnesium; Mn2+; Co2+; Zinc; Succinate; Formate; Oxalate; CO2; Cu2+; Cu+; O2; L-Glutamate; Cytidine; Diacetyl; Deoxyadenosine; Decanoate (n-C10:0); Deoxycytidine; Dimethyl sulfide; Dimethyl sulfoxide; D-Serine; Deoxyuridine; D-Galacturonate; Ethanolamine; Ethanol; H2; Fe2+; D-Fructuronate; L-Fucose; Fumarate; D-Glucose 1-phosphate; Sn-Glycero-3-phosphoethanolamine; Glycerophosphoglycerol; Alpha-D-Galactose 1-phosphate; D-Galactose; Galactomannan(n=4 repeat units mannose, alpha-1,4 man); Galactomannan (n=600 repeat units mannose, alpha-1,4 man); Galactomannan(n=6 repeat units mannose, alpha-1,4 man); Reduced glutathione; D-Gluconate; D-Glucuronate; Beta-1,3/1,4-glucan (Barley, n=6, Glc beta1->3,4 Glc); Beta-1,3/1,4-glucan (Barley, n=4, Glc beta1->3,4 Glc); Glycolate; Glycogen (n=1500 repeat units) (glc alpha 1,4/6 glc); Glycogen; Glycerol; Oxidized glutathione; Hydrogen peroxide; Guanine; Hydrogen sulfide; Protoheme; 4-Hydroxyphenylacetate; Hypoxanthine; Hexanoate (n-C6:0); Taurine; Isobutyrate; Indole 3 acetaldehyde; L-Idonate; L-Isoleucine; Myo-Inositol; KDO(2)-lipid IV(A); Alpha L Arabinan; Lactose; L-alanine-D-glutamate; L-alanine-L-glutamate; KDO(2)-lipid (A); L-Lactate; Laminaribiose; Laminarin (n=30 repeat units, beta -1,3 glc); Maltoheptaose; D-Mannose; Undecaprenyl diphosphate; Nicotinate; NMN; Nitrite; Nitrate; Uridine; Undecaprenyl diphosphate galactose-rhamnose-mannose-abequose-acetyl; Octanoate (n-C8:0); Phenylacetic acid; Propionate (n-C3:0); Putrescine; Pullulan (n=1200 repeat units, alpha-1,4 and alph-1,6 bounds); Pyridoxine; Pyruvate; Sulfate; Urate; L-Valine; Raffinose; Ribitol; Spermidine; D-Sorbitol; Sulfite; Sulfur; Thiamin; Thymidine; Toluene; Undecaprenyl phosphate; Uracil; Xylan (12 backbone units, 3 glcur side chain).

Boundary reactions, extracellular space, both ways: Xylan (4 backbone units, 1 glcur side chain); Xylan (8 backbone units, 2 glcur side chain); Xylotriose; D-Xylose; Xylobiose; L-Xylulose.

Boundary reactions, cytosol, leaves the system: 5'-deoxyribose; Lipoate (protein bound); Siroheme.